Citric Acid Cycle in Niastella koreensis GR20 10
Subsystem of EMBL GEMs Niastella koreensis GR20 10, a genome-scale metabolic model of Niastella koreensis GR20 10. It holds 10 reactions and 14 genes.
The model file names no subsystems; reactions are grouped by the subsystem or pathway that their identifiers have in BiGG, VMH, KEGG or MetaCyc, so a group may be only a fragment of its pathway.

reaction | equation | compartment | EC | gene rule | PMID
Aconitase | Citrate <-> Isocitrate | cytosol | 4.2.1.3 | WP_014220652.1 | -
Isocitrate dehydrogenase (NADP) | Isocitrate + NADP+ <-> 2-Oxoglutarate + CO2 + NADPH | cytosol | 1.1.1.42 | WP_014220542.1 | -
2-Oxogluterate dehydrogenase | 2-Oxoglutarate + CoA + NAD+ -> CO2 + NADH + Succinyl-CoA | cytosol | 2.3.1.61 | WP_014220390.1 and WP_014220423.1 and WP_014221192.1 | -
Succinyl-CoA synthetase (ADP-forming) | ATP + CoA + Succinate <-> ADP + Phosphate + Succinyl-CoA | cytosol | 6.2.1.5 | WP_014216453.1 and WP_014216692.1 | -
2 oxoglutarate decarboxylase | 2-Oxoglutarate + H+ -> CO2 + Succinic semialdehyde | cytosol | 4.1.1.71 | WP_014221191.1 | -
Oxoglutarate dehydrogenase (dihydrolipoamide S-succinyltransferase) | CoA + S Succinyldihydrolipoamide -> Succinyl-CoA + Dihydrolipoamide | cytosol | 2.3.1.61 | WP_014221192.1 | -
Fumarase | Fumarate + H2O <-> L-Malate | cytosol | 4.2.1.2 | WP_014216893.1 or WP_014221772.1 | -
Malate dehydrogenase | L-Malate + NAD+ <-> H+ + NADH + Oxaloacetate | cytosol | 1.1.1.37 | WP_014216616.1 or WP_014220987.1 or WP_014221202.1 | -
Malate dehydrogenase (ubiquinone 8 as acceptor) | L-Malate + Ubiquinone-8 -> Oxaloacetate + Ubiquinol-8 | cytosol | - | WP_014218098.1 | -
Malate dehydrogenase (menaquinone 8 as acceptor) | L-Malate + Menaquinone 8 -> Menaquinol 8 + Oxaloacetate | cytosol | - | WP_014218098.1 | -

Genes: WP_014220652.1, WP_014221192.1, WP_014220390.1, WP_014220423.1, WP_014216893.1, WP_014221772.1, WP_014220542.1, WP_014216616.1, WP_014220987.1, WP_014221202.1, WP_014218098.1, WP_014221191.1, WP_014216453.1, WP_014216692.1